AGORA2 Brachyspira aalborgi PC3714II: Inositol phosphate metabolism
Organism: Brachyspira aalborgi PC3714II
8 reactions and 5 genes.

- 2-Inosose -> D-2,3-Diketo 4-deoxy-epi-inositol + H2O in the cytosol. 2-Inosose dehydratase (EC 4.2.1.44), encoded by Brachyspira_aalborgi_PC3714II__.RAST.CDS.209.
- D-2,3-Diketo 4-deoxy-epi-inositol + H2O -> 2-deoxy-5-keto-D-gluconic acid + H+ in the cytosol. D-2,3-Diketo 4-deoxy-epi-inositol dehydratase (EC 3.7.1), encoded by Brachyspira_aalborgi_PC3714II__.RAST.CDS.208.
- 5-Deoxy glucuronic acid <-> 2-deoxy-5-keto-D-gluconic acid in the cytosol. 5-deoxy-glucuronate isomerase (EC 5.3.1.-) (EC 5.3.1.30), encoded by Brachyspira_aalborgi_PC3714II__.RAST.CDS.207.
- ATP + 2-deoxy-5-keto-D-gluconic acid -> ADP + 6-phosphonato-5-dehydro-2-deoxy-D-gluconate(3-) + H+ in the cytosol. 2-Deoxy-5-Keto-D-gluconate kinase (EC 2.7.1.92), encoded by Brachyspira_aalborgi_PC3714II__.RAST.CDS.194 and Brachyspira_aalborgi_PC3714II__.RAST.CDS.207.
- D-2,3-Diketo 4-deoxy-epi-inositol + H2O -> 5-Deoxy glucuronic acid + H+ in the cytosol. D-2,3-Dikety 4-deoxy-epi-inisitol dehydratase (EC 3.7.1.22), encoded by Brachyspira_aalborgi_PC3714II__.RAST.CDS.208.
- H2O + 1D-myo-inositol 1-phosphate(2-) -> myo-inositol + phosphate in the cytosol. Myo-Inositol 1-Phosphatase (EC 3.1.3.25), encoded by Brachyspira_aalborgi_PC3714II__.RAST.CDS.1474.
- H2O + 1D-myo-inositol 3-phosphate(2-) -> myo-inositol + phosphate in the cytosol. Myo-Inositol 3-Phosphatase (EC 3.1.3.25), encoded by Brachyspira_aalborgi_PC3714II__.RAST.CDS.1474.
- H2O + 1D-myo-inositol 4-phosphate(2-) -> myo-inositol + phosphate in the cytosol. Myo-Inositol 4-Phosphatase (EC 3.1.3.25), encoded by Brachyspira_aalborgi_PC3714II__.RAST.CDS.1474.